Photosystem II in Aquisediminimonas profunda DS48-3

Genome GCF_019443285.1 (Alphaproteobacteria); 1 of 26 orthologous groups present.

- PsbD, Photosystem II reaction center D2, PsbD (COG5719): K0O24_RS05475 (WP_219894875.1, 274 aa), K0O24_RS05480 (WP_219894876.1, 324 aa)
Not found in this genome: PsbA (COG5716), PsbB (COG5717), PsbC (COG5718), PsbE (COG5720), PsbF (COG5721), PsbH (COG5722), PsbI (COG5723), PsbJ (COG5724), PsbK (COG5725), PsbL (COG5726), PsbM (COG5727), PsbN (COG5728), PsbO (COG5729), PsbP (COG5730), PsbT (COG5731), PsbW (COG5732), PsbX (COG5733), PsbY (COG5734), PsbZ (COG5735), Psb27 (COG5736), PsbU (COG5737), PsbV (COG5738), PsbQ (COG5739), THF1 (COG5740), Ycf12 (COG5741)
